Complex: Predicted complex ISCA1-NUDT6
Organism: Homo sapiens
Complex Portal accession: CPX-11022

Components:
- NUDT6 (Nudix hydrolase 6, UniProt P53370)
- ISCA1 (Iron-sulfur cluster assembly 1 homolog, mitochondrial, UniProt Q9BUE6)

hu.MAP: huMAP3_04463.1
Evidence: machine learning method evidence used in automatic assertion (ECO:0008004)